EMBL GEMs Malonomonas rubra DSM 5091: Lipopolysaccharide Biosynthesis / Recycling
Organism: Malonomonas rubra DSM 5091
51 reactions and 30 genes.
The model file names no subsystems; reactions are grouped by the subsystem or pathway that their identifiers have in BiGG, VMH, KEGG or MetaCyc, so a group may be only a fragment of its pathway.

1. KDO(2)-lipid IV A transport via ABC system (periplasm to extracellular)
   ATP [cytosol] + H2O [cytosol] + KDO(2)-lipid IV(A) [periplasm] => ADP [cytosol] + H+ [cytosol] + Phosphate [cytosol] + KDO(2)-lipid IV(A) [extracellular space]
   Genes: WP_072904946.1 and WP_072904947.1 and WP_072905539.1 and WP_072905936.1 and WP_072905938.1 and WP_072905940.1 and WP_072906550.1

2. 3-deoxy -D-manno-octulosonic -acid 8-phosphate synthase, EC 2.5.1.55
   D-Arabinose 5-phosphate + H2O + Phosphoenolpyruvate => 3-Deoxy-D-manno-octulosonate 8-phosphate + Phosphate  (cytosol)
   Genes: WP_072905946.1

3. 3-deoxy-manno-octulosonate-8-phosphatase, EC 3.1.3.45
   H2O + 3-Deoxy-D-manno-octulosonate 8-phosphate => 3-Deoxy-D-manno-2-octulosonate + Phosphate  (cytosol)
   Genes: WP_072905944.1

4. 3-deoxy-manno-octulosonate cytidylyltransferase, EC 2.7.7.38
   CTP + 3-Deoxy-D-manno-2-octulosonate => CMP-3-deoxy-D-manno-octulosonate + Diphosphate  (cytosol)
   Genes: WP_072906217.1

5. 3-deoxy-D-manno-octulosonic acid transferase, EC 2.4.99.12
   CMP-3-deoxy-D-manno-octulosonate + 2,3,2'3'-Tetrakis(beta-hydroxymyristoyl)-D-glucosaminyl-1,6-beta-D-glucosamine 1,4'-bisphosphate => CMP + H+ + KDO-lipid IV(A)  (cytosol)
   Genes: WP_084091672.1

6. 3-deoxy-D-manno-octulosonic acid transferase, EC 2.4.99.13
   CMP-3-deoxy-D-manno-octulosonate + KDO-lipid IV(A) => CMP + H+ + KDO(2)-lipid IV(A)  (cytosol)
   Genes: WP_084091672.1

7. Endotoxin Synthesis (lauroyl transferase), EC 2.3.1.241
   Dodecanoyl-ACP (n-C12:0ACP) + KDO(2)-lipid IV(A) => Acyl carrier protein + KDO(2)-lipid IV(A) with laurate  (cytosol)
   Genes: WP_072906661.1

8. UDP-N-acetylglucosamine acyltransferase, EC 2.3.1.129
   (R)-3-Hydroxytetradecanoyl-[acyl-carrier protein] + UDP-N-acetyl-D-glucosamine <=> Acyl carrier protein + UDP-3-O-(3-hydroxytetradecanoyl)-N-acetylglucosamine  (cytosol)
   Genes: WP_072905105.1 or (WP_072905105.1 and WP_072905515.1)

9. UDP-2-N-acetylglucose-2,3-diamine acyltransferase
   (R)-3-Hydroxytetradecanoyl-[acyl-carrier protein] + UDP-2-N-acetylglucose-2,3-diamine <=> Acyl carrier protein + H+ + UDP-3-N-(3-hydroxytetradecanoyl)-2-N-acetylglucosediamine  (cytosol)
   Genes: WP_072905105.1

10. UDP-3-N-2-N-acetylglucosediamine deacetylase
   H2O + UDP-3-N-(3-hydroxytetradecanoyl)-2-N-acetylglucosediamine => Acetate + UDP-3-N-(3-hydroxytetradecanoyl)-glucose-2,3-diamine  (cytosol)

11. UDP-3-N-(3-hydroxymyristoyl)glucosediamine 2-N-acyltransferase
   (R)-3-Hydroxytetradecanoyl-[acyl-carrier protein] + UDP-3-N-(3-hydroxytetradecanoyl)-glucose-2,3-diamine => Acyl carrier protein + H+ + UDP-2,3-bis(3-hydroxytetradecanoyl)glucosediamine  (cytosol)
   Genes: WP_072905106.1

12. Lipid A disaccaride synthase (glucosediaminyl)
   2,3-Bis(3-hydroxytetradecanoyl)-beta-D-glucosediamine 1-phosphate + UDP-2,3-bis(3-hydroxytetradecanoyl)glucosediamine => H+ + UDP + Lipid A Disaccharide (glucosediaminyl)  (cytosol)
   Genes: WP_072905104.1

13. Tetraacyldisaccharide 4'kinase (glucosediaminyl)
   ATP + Lipid A Disaccharide (glucosediaminyl) => ADP + H+ + 2,3,2'3'-Tetrakis(beta-hydroxymyristoyl)-D-glucosaminyl-1,6-beta-D-glucosediaminyl 1,4'-bisphosphate  (cytosol)
   Genes: WP_072905101.1

14. 3-deoxy-D-manno-octulosonic acid transferase (glucosediaminyl)
   CMP-3-deoxy-D-manno-octulosonate + 2,3,2'3'-Tetrakis(beta-hydroxymyristoyl)-D-glucosaminyl-1,6-beta-D-glucosediaminyl 1,4'-bisphosphate => CMP + H+ + KDO-lipid IV(A) (glucosediaminyl)  (cytosol)
   Genes: WP_084091672.1

15. 3-deoxy-D-manno-octulosonic acid transferase (glucosediaminyl)
   CMP-3-deoxy-D-manno-octulosonate + KDO-lipid IV(A) (glucosediaminyl) => CMP + H+ + KDO(2)-lipid IV(A) (glucosediaminyl)  (cytosol)
   Genes: WP_084091672.1

16. Endotoxin Synthesis (lauroyl transferase) (glucosediaminyl)
   Dodecanoyl-ACP (n-C12:0ACP) + KDO(2)-lipid IV(A) (glucosediaminyl) => Acyl carrier protein + KDO(2)-lipid IV(A) with laurate (glucosediaminyl)  (cytosol)

17. Endotoxin Synthesis (myristoyl transferase) (glucosediaminyl)
   Myristoyl-ACP (n-C14:0ACP) + KDO(2)-lipid IV(A) with laurate (glucosediaminyl) => Acyl carrier protein + KDO(2)-lipid (A) (glucosediaminyl)  (cytosol)

18. Heptosyltransferase I (LPS core synthesis) (glucosediaminyl)
   ADP-L-glycero-D-manno-heptose + KDO(2)-lipid (A) (glucosediaminyl) => ADP + H+ + Heptosyl-kdo2-lipidA (glucosediaminyl)  (cytosol)
   Genes: WP_072905099.1

19. Heptosyltransferase II (LPS core synthesis) (glucosediaminyl)
   ADP-L-glycero-D-manno-heptose + Heptosyl-kdo2-lipidA (glucosediaminyl) => ADP + H+ + Heptosyl-heptosyl-kdo2-lipidA (glucosediaminyl)  (cytosol)
   Genes: WP_072905362.1

20. Glucosyltransferase (LPS core synthesis) (glucosediamine) (glucosyl-(1->4Hep1)-heptosyl-(1->3)-heptosyl-(1->5)-kdo2-lipidA)
   UDPglucose + Heptosyl-heptosyl-kdo2-lipidA (glucosediaminyl) => H+ + UDP + Glucosyl-heptosyl-heptosyl-kdo2-lipidA (glucosediamine)  (cytosol)

21. Heptosyltransferase (LPS core synthesis) (glucosediamine) (heptosyl-(1->3Hep2)-glucosyl-(1->4Hep1)-heptosyl-(1->3)-heptosyl-(1->5)-kdo2-lipidA)
   ADP-L-glycero-D-manno-heptose + Glucosyl-heptosyl-heptosyl-kdo2-lipidA (glucosediamine) => ADP + H+ + Heptosyl-glucosyl-heptosyl-heptosyl-kdo2-lipidA (glucosediamine)  (cytosol)

22. Geobacter metallireucens modelified lipid A transport via ABC system (periplasm)
   ATP [cytosol] + H2O [cytosol] + Heptosyl-glucosyl-heptosyl-heptosyl-kdo2-lipidA (glucosediamine) [cytosol] => ADP [cytosol] + H+ [cytosol] + Phosphate [cytosol] + Heptosyl-glucosyl-heptosyl-heptosyl-kdo2-lipidA (glucosediamine) [periplasm]
   Genes: WP_084091692.1

23. 4-amino-4-deoxy-L-arabinotransferase (LPS lipid A modification, periplasmic face of membrane))
   Undecaprenyl phosphate-4-amino-4-deoxy-L-arabinose + Heptosyl-glucosyl-heptosyl-heptosyl-kdo2-lipidA (glucosediamine) => Undecaprenyl phosphate + 4-Amino-4-deoxy-L-arabinose modified core oligosaccharide lipid A (G. metallireducens, variant 2)  (periplasm)

24. G. metallireducens core lipid A transport via ABC system (periplasm to extracellular)
   ATP [cytosol] + H2O [cytosol] + 4-Amino-4-deoxy-L-arabinose modified core oligosaccharide lipid A (G. metallireducens, variant 2) [periplasm] => ADP [cytosol] + H+ [cytosol] + Phosphate [cytosol] + 4-Amino-4-deoxy-L-arabinose modified core oligosaccharide lipid A (G. metallireducens, variant 2) [extracellular space]
   Genes: WP_072904946.1 and WP_072904947.1 and WP_072905539.1 and WP_072905936.1 and WP_072905938.1 and WP_072905940.1 and WP_072906550.1

25. Undecaprenyl phosphate transport (cytoplasm to periplasm)
   Undecaprenyl phosphate [periplasm] => Undecaprenyl phosphate [cytosol]

26. UDP-N-2,N-3-di-(3-hydroxyacyl)glucosediamine pyrophosphatase
   H2O + UDP-2,3-bis(3-hydroxytetradecanoyl)glucosediamine => 2 H+ + UMP + 2,3-Bis(3-hydroxytetradecanoyl)-beta-D-glucosediamine 1-phosphate  (cytosol)
   Genes: WP_072904886.1

27. UDP-3-O-acetylglucosamine deacetylase, EC 3.5.1.108
   H2O + UDP-3-O-(3-hydroxytetradecanoyl)-N-acetylglucosamine => Acetate + UDP-3-O-(3-hydroxytetradecanoyl)-D-glucosamine  (cytosol)
   Genes: WP_072909691.1

28. UDP-3-O-(3-hydroxymyristoyl)glucosamine acyltransferase, EC 2.3.1.191
   (R)-3-Hydroxytetradecanoyl-[acyl-carrier protein] + UDP-3-O-(3-hydroxytetradecanoyl)-D-glucosamine => Acyl carrier protein + H+ + UDP-2,3-bis(3-hydroxytetradecanoyl)glucosamine  (cytosol)
   Genes: WP_072905106.1

29. Lipid A disaccaride synthase, EC 2.4.1.182
   2,3-Bis(3-hydroxytetradecanoyl)-beta-D-glucosaminyl 1-phosphate + UDP-2,3-bis(3-hydroxytetradecanoyl)glucosamine => H+ + Lipid A Disaccharide + UDP  (cytosol)
   Genes: WP_072905104.1

30. Tetraacyldisaccharide 4'kinase, EC 2.7.1.130
   ATP + Lipid A Disaccharide => ADP + H+ + 2,3,2'3'-Tetrakis(beta-hydroxymyristoyl)-D-glucosaminyl-1,6-beta-D-glucosamine 1,4'-bisphosphate  (cytosol)
   Genes: WP_072905101.1

31. UDP-sugar hydrolase, EC 3.6.1.54
   H2O + UDP-2,3-bis(3-hydroxytetradecanoyl)glucosamine => 2 H+ + 2,3-Bis(3-hydroxytetradecanoyl)-beta-D-glucosaminyl 1-phosphate + UMP  (cytosol)
   Genes: WP_072904886.1

32. Endotoxin Synthesis (myristoyl transferase), EC 2.3.1.243
   KDO(2)-lipid IV(A) with laurate + Myristoyl-ACP (n-C14:0ACP) => Acyl carrier protein + KDO(2)-lipid (A)  (cytosol)

33. Heptosyltransferase I (LPS core synthesis), EC 2.4
   ADP-L-glycero-D-manno-heptose + KDO(2)-lipid (A) => ADP + H+ + Heptosyl-kdo2-lipidA  (cytosol)
   Genes: WP_072905099.1

34. Heptosyltransferase II (LPS core synthesis), EC 2
   ADP-L-glycero-D-manno-heptose + Heptosyl-kdo2-lipidA => ADP + H+ + Heptosyl-heptosyl-kdo2-lipidA  (cytosol)
   Genes: WP_072905362.1

35. Glucosyltransferase (LPS core synthesis) (glucosyl-(1->4Hep1)-heptosyl-(1->3)-heptosyl-(1->5)-kdo2-lipidA)
   Heptosyl-heptosyl-kdo2-lipidA + UDPglucose => H+ + UDP + Glucosyl-heptosyl-heptosyl-kdo2-lipidA  (cytosol)

36. Heptosyltransferase (LPS core synthesis) (heptosyl-(1->3Hep2)-glucosyl-(1->4Hep1)-heptosyl-(1->3)-heptosyl-(1->5)-kdo2-lipidA)
   ADP-L-glycero-D-manno-heptose + Glucosyl-heptosyl-heptosyl-kdo2-lipidA => ADP + H+ + Heptosyl-glucosyl-heptosyl-heptosyl-kdo2-lipidA  (cytosol)

37. Geobacter metallireucens modelified lipid A transport via ABC system (periplasm)
   ATP [cytosol] + H2O [cytosol] + Heptosyl-glucosyl-heptosyl-heptosyl-kdo2-lipidA [cytosol] => ADP [cytosol] + H+ [cytosol] + Phosphate [cytosol] + Heptosyl-glucosyl-heptosyl-heptosyl-kdo2-lipidA [periplasm]
   Genes: WP_084091692.1

38. 4-amino-4-deoxy-L-arabinotransferase (LPS lipid A modification, periplasmic face of membrane))
   Undecaprenyl phosphate-4-amino-4-deoxy-L-arabinose + Heptosyl-glucosyl-heptosyl-heptosyl-kdo2-lipidA => Undecaprenyl phosphate + 4-Amino-4-deoxy-L-arabinose modified core oligosaccharide lipid A (G. metallireducens, variant 1)  (periplasm)

39. G. metallireducens core lipid A transport via ABC system (periplasm to extracellular)
   ATP [cytosol] + H2O [cytosol] + 4-Amino-4-deoxy-L-arabinose modified core oligosaccharide lipid A (G. metallireducens, variant 1) [periplasm] => ADP [cytosol] + H+ [cytosol] + Phosphate [cytosol] + 4-Amino-4-deoxy-L-arabinose modified core oligosaccharide lipid A (G. metallireducens, variant 1) [extracellular space]
   Genes: WP_072904946.1 and WP_072904947.1 and WP_072905539.1 and WP_072905936.1 and WP_072905938.1 and WP_072905940.1 and WP_072906550.1

40. Lipid A transport via ABC system (periplasm)
   ATP [cytosol] + H2O [cytosol] + KDO(2)-lipid (A) [cytosol] => ADP [cytosol] + H+ [cytosol] + Phosphate [cytosol] + KDO(2)-lipid (A) [periplasm]
   Genes: WP_072909647.1 or WP_084091692.1

41. Lipid A transport via ABC system (periplasm to extracellular)
   ATP [cytosol] + H2O [cytosol] + KDO(2)-lipid (A) [periplasm] => ADP [cytosol] + H+ [cytosol] + Phosphate [cytosol] + KDO(2)-lipid (A) [extracellular space]
   Genes: WP_072904946.1 and WP_072904947.1 and WP_072905539.1 and WP_072905936.1 and WP_072905938.1 and WP_072905940.1 and WP_072906550.1

42. Sedoheptulose 7-phosphate isomerase, EC 5.3.1.28
   Sedoheptulose 7-phosphate => D-Glycero-D-manno-heptose 7-phosphate  (cytosol)
   Genes: WP_072905098.1

43. D-glycero-D-manno-heptose 7-phosphate kinase
   ATP + D-Glycero-D-manno-heptose 7-phosphate => ADP + D-Glycero-D-manno-heptose 1,7-bisphosphate + H+  (cytosol)
   Genes: WP_072905087.1 or WP_072909187.1

44. D-glycero-D-manno-heptose 1,7-bisphosphate phosphatase
   D-Glycero-D-manno-heptose 1,7-bisphosphate + H2O => D-Glycero-D-manno-heptose 1-phosphate + Phosphate  (cytosol)
   Genes: WP_072905086.1

45. D-glycero-D-manno-hepose 1-phosphate adenyltransferase, EC 2.7.7.70
   ATP + D-Glycero-D-manno-heptose 1-phosphate + H+ => ADP-D-glycero-D-manno-heptose + Diphosphate  (cytosol)
   Genes: WP_072905087.1 or WP_072909187.1

46. ADP-D-glycero-D-manno-heptose epimerase, EC 5.1.3.20
   ADP-D-glycero-D-manno-heptose => ADP-L-glycero-D-manno-heptose  (cytosol)

47. UDP-N-acetylglucosamine 3-dehydrogenase, NAD-dependent
   NAD+ + UDP-N-acetyl-D-glucosamine <=> H+ + NADH + UDP-2-acetamido-2-deoxy-alpha-D-ribo-hexopyranos-3-ulose  (cytosol)

48. UDP-2-acetamido-2-deoxy-alpha-D-ribo-hexopyranos-3-ulose 3-aminotransferase
   L-Glutamate + UDP-2-acetamido-2-deoxy-alpha-D-ribo-hexopyranos-3-ulose <=> 2-Oxoglutarate + UDP-2-N-acetylglucose-2,3-diamine  (cytosol)
   Genes: WP_072905801.1

49. UDP-4''-ketopentose:UDP-4-amino-4-deoxy-L-arabinose aminotransferase, EC 2.6.1.87
   L-Glutamate + UDP-4-keto-pyranose <=> 2-Oxoglutarate + Uridine 5''-diphospho-{beta}-4-deoxy-4-amino-L-arabinose  (cytosol)
   Genes: WP_072905795.1

50. UDP-glucuronate C-4'' decarboxylase, EC 1.1.1.305
   NAD+ + UDP-D-glucuronate => CO2 + NADH + UDP-4-keto-pyranose  (cytosol)
   Genes: WP_072905783.1

51. Transport (cytoplasm to periplasm)
   Undecaprenyl phosphate-4-amino-4-deoxy-L-arabinose [cytosol] => Undecaprenyl phosphate-4-amino-4-deoxy-L-arabinose [periplasm]